# Alzheimer disease - Mastomys coucha (southern multimammate mouse)
KEGG pathway mcoc05010
Organism: Mastomys coucha (southern multimammate mouse) (Eukaryotes > Animals > Mammals > Rodents)
Derived from the reference map by orthology, which does not show that the pathway is active here.
Class: Human Diseases > Neurodegenerative disease

Alzheimer disease (AD) is a chronic disorder that slowly destroys neurons and causes serious cognitive disability. AD is associated with senile plaques and neurofibrillary tangles (NFTs). Amyloid-beta (Abeta), a major component of senile plaques, has various pathological effects on cell and organelle function. To date genetic studies have revealed four genes that may be linked to autosomal dominant or familial early onset AD (FAD). These four genes include: amyloid precursor protein (APP), presenilin 1 (PS1), presenilin 2 (PS2) and apolipoprotein E (ApoE). All mutations associated with APP and PS proteins can lead to an increase in the production of Abeta peptides, specfically the more amyloidogenic form, Abeta42. It was proposed that Abeta form Ca2+ permeable pores and bind to and modulate multiple synaptic proteins, including NMDAR, mGluR5 and VGCC, leading to the overfilling of neurons with calcium ions. Consequently, cellular Ca2+ disruptions will lead to neuronal apoptosis, autophagy deficits, mitochondrial abnormality, defective neurotransmission, impaired synaptic plasticity and neurodegeneration in AD. FAD-linked PS1 mutation downregulates the unfolded protein response and leads to vulnerability to ER stress.

[Interactions and regulation (reference wiring, genes placed by orthology)]
App binds Nae1 and Apbb1.
App inhibits 116083881 [GAPDH] group (116083881 [GAPDH], 116091871 [GAPDH], 116095814 [GAPDH], 116096692 [GAPDH]).
Mapt inhibits ND1 group (ND1, ND2, ND3, ND4, ND4L, ND5, ND6, Ndufv1, Ndufv2, Ndufv3, Ndufa1, Ndufa2, Ndufa3, Coxfa4l2, Coxfa4, Ndufa5, Ndufa6, Ndufa7, Ndufa8, Ndufa9, Ndufa10, Ndufab1, Ndufa11, Ndufa12, Ndufa13, Ndufb1, Ndufb2, Ndufb3, Ndufb4, Ndufb5, Ndufb6, Ndufb7, Ndufb8, Ndufb9, Ndufb10, Ndufb11, Ndufs1, Ndufs2, Ndufs3, Ndufs4, Ndufs5, Ndufs6, Ndufs7, Ndufs8, Ndufc2, 116080991 [NDUFA5]).
Manganese(2+) inhibits Sdha group (Sdha, Sdhb, Sdhc, Sdhd).
Rtn3/Rtn4 inhibits Bace1/Bace2.
Hg inhibits Mme.
The complex of Apoe + Lpl activates Lrp1.
Amyloid beta protein 40/Amyloid beta protein 42 activates Ppid.
Amyloid beta protein 40/Amyloid beta protein 42 inhibits COX3 group (COX3, COX1, COX2, Cox7a2l, 116070294 [COX4], 116092456 [COX4], 116071976 [COX5A], 116088312 [COX5B], 116068251 [COX6A], 116100918 [COX6A], 116101559 [COX6B], 116101988 [COX6B], 116082439 [COX6C], 116073347 [COX7A], 116100436 [COX7A], 116071167 [COX7B], 116087988 [COX7B], 116083615 [COX7C], 116080263 [COX8], 116100960 [COX8], 116103484 [COX8]) and Hsd17b10.
Ppid activates Vdac1 group (Vdac1, Vdac2, Vdac3, Slc25a4, Slc25a5, Slc25a31, Ppif, 116099029 [VDAC1], 116068035 [SLC25A4S], 116068749 [SLC25A4S]).
116090342 [CYC]/116098897 [CYC] activates Casp9.
Casp9 activates Casp3.
Apaf1 activates Casp9.
Amyloid beta protein 40/Amyloid beta protein 42 activates Fas/Tnfrsf1a, Chrm1 group (Chrm1, Chrm3, Chrm5, Grm5), Ager, Grin1 group (Grin1, Grin2a, Grin2b, Grin2c, Grin2d), Cacna1c group (Cacna1c, Cacna1d, Cacna1f, Cacna1s) and Chrna7.
Amyloid beta protein 40/Amyloid beta protein 42 indirectly activates Dkk4/Dkk2/Dkk1.
Chrm1 group activates 116103624 [GNAQ].
116103624 [GNAQ] activates Plcb2 group (Plcb2, Plcb1, Plcb4, Plcb3).
Plcb2 group activates D-myo-Inositol 1,4,5-trisphosphate.
D-myo-Inositol 1,4,5-trisphosphate activates Itpr1/Itpr2/Itpr3.
Fas/Tnfrsf1a activates Fadd.
Fadd activates Casp8.
Casp8 activates Bid and Casp3.
Dkk4/Dkk2/Dkk1 inhibits Wnt1 group (Wnt1, Wnt2b, Wnt2, Wnt3, Wnt3a, Wnt4, Wnt5a, Wnt5b, Wnt6, Wnt7b, Wnt7a, Wnt8a, Wnt8b, Wnt9a, Wnt10b, Wnt10a, Wnt11, Wnt16).
Wnt1 group activates the complex of Lrp6/Lrp5 + Fzd7 group (Fzd7, Fzd1, Fzd2, Fzd3, Fzd4, Fzd8, Fzd5, Fzd6, Fzd10, Fzd9).
The complex of Lrp6/Lrp5 + Fzd7 group activates Dvl2/Dvl3/Dvl1.
Dvl2/Dvl3/Dvl1 inhibits Gsk3b.
Gsk3b activates Mapt by phosphorylation.
Gsk3b inhibits Ctnnb1 by phosphorylation.
Mapt inhibits Tubal3 group (Tubal3, Tuba8, 116088942 [TUBA], 116098456 [TUBA], 116099610 [TUBA], 116099794 [TUBA]) and Tubb3 group (Tubb3, Tubb4a, Tubb, Tubb6, Tubb4b, Tubb1, 116075389 [TUBB]).
Ager activates Nox1/Cybb/Nox4 and Kras/Nras.
Kras/Nras activates Araf/Braf/Raf1.
Araf/Braf/Raf1 activates Map2k1/Map2k2 by phosphorylation.
Map2k1/Map2k2 activates Mapk6/Mapk1/Mapk3 by phosphorylation.
Nox1/Cybb/Nox4 activates Superoxide.
Superoxide activates Rela/Nfkb1.
Rela/Nfkb1 induces expression of Nos2, Ptgs2, Tnf, Il6, Il1a/Il1b and Csf1.
Calcium cation activates Ppp3cc group (Ppp3cc, Ppp3cb, Ppp3ca, Ppp3r1, Ppp3r2), Nos1, Capn1/Capn2 and Calml4 group (Calml4, Calm1, Calm2, Calm3, 116069997 [CALM], 116081777 [CALM], 116082411 [CALM], 116102663 [CALM]).
Calcium cation indirectly activates Mapk6/Mapk1/Mapk3.
Mapk6/Mapk1/Mapk3 activates Casp3.
Calml4 group activates Ppp3cc group.
Ppp3cc group activates Bad by dephosphorylation.
Ppp3cc group activates Gsk3b.
Gsk3b activates Araf/Braf/Raf1 and Map2k1/Map2k2 by phosphorylation.
Nos1 activates Nitric oxide.
Capn1/Capn2 activates Cdk5r1.
Psen1/Psen2 activates Ryr3 and Itpr1/Itpr2/Itpr3.
Psen1/Psen2 inhibits Eif2ak3 and Ern1.
Psen1/Psen2 indirectly inhibits Atf6.
Eif2ak3 activates Eif2s1.
Eif2s1 activates Atf4.
Atf4 induces expression of Ddit3.
Ern1 activates Xbp1.
Ern1 binds Traf2.
Traf2 activates Map3k5.
Map3k5 activates Map2k7 by phosphorylation.
Map2k7 activates Mapk10/Mapk9/Mapk8 by phosphorylation.
Atf6 induces expression of Xbp1 and Ddit3.
Amyloid beta protein 40/Amyloid beta protein 42 inhibits the complex of Psma6 group (Psma6, Psma2, Psma4, Psma8, Psma7, Psma5, Psma1, Psma3, Psmb6, Psmb7, Psmb3, Psmb2, Psmb5, Psmb1, Psmb4) + Psmc2 group (Psmc2, Psmc1, Psmc4, Psmc6, Psmc3, Psmc5, Psmd2, Psmd1, Psmd3, Psmd9, Psmd12, Psmd11, Psmd6, Psmd7, Psmd13, Psmd4, Psmd14, Psmd8, Adrm1, Sem1).
116073421 [CASP12] activates Casp3.
Zinc cation activates Gsk3b.
Amyloid beta protein 40/Amyloid beta protein 42 activates Map3k5.
Fe2+ activates Cdk5.
Cdk5 activates Gsk3b.
Cdk5 activates Mapt by phosphorylation.
Cdk5r1 activates Mapt by phosphorylation.
Casp3 activates Mapt.
Casp7/116104574 [CASP7] activates Mapt.
Psen1 activates Gsk3b.
Gsk3b inhibits Kif5a group (Kif5a, Kif5b, Kif5c, Klc4, Klc1, Klc3, Klc2) by phosphorylation.
[Protein]-N(epsilon)-(carboxymethyl)lysine/[Protein]-N(epsilon)-(carboxyethyl)lysine/[Protein]-pyrraline activates Ager.
Ambra1 activates Becn2/Becn1 by phosphorylation.
Tnf activates Tnfrsf1a.
116101481 [INS] activates Insr.
Insr activates Irs1 group (Irs1, Irs2, Irs4, 116068604 [IRS3]) by phosphorylation.
Irs1 group activates Pik3cb group (Pik3cb, Pik3ca, Pik3cd, Pik3r2, Pik3r1, Pik3r3).
Pik3cb group activates Phosphatidylinositol-3,4,5-trisphosphate.
Phosphatidylinositol-3,4,5-trisphosphate activates Akt1/Akt2/Akt3.
Eif2ak2 inhibits Irs1 group by phosphorylation.
Mapk10/Mapk9/Mapk8 inhibits Irs1 group by phosphorylation.
Chuk/Ikbkb/Ikbkg inhibits Irs1 group by phosphorylation.
Mtor inhibits the complex of Ulk1/Ulk2 + Atg13 + Rb1cc1 + Atg101 by phosphorylation.
The complex of Becn2/Becn1 + Pik3r4 + Pik3c3 + Atg14 + Nrbf2 activates 1-Phosphatidyl-1D-myo-inositol 3-phosphate.
1-Phosphatidyl-1D-myo-inositol 3-phosphate activates Wipi2/Wipi1.
Atg2b/Atg2a binds Wipi2/Wipi1.

[Genes]
Mapk10 (116067982): mitogen-activated protein kinase 10 isoform X1 [K04440; EC 2.7.11.24]
116068035: solute carrier family 25 (mitochondrial adenine nucleotide translocator), member 4/5/6/31 [K05863]
Capn2 (116068107): calpain-2 catalytic subunit [K03853; EC 3.4.22.53]
Ulk1 (116068139): serine/threonine-protein kinase ULK1 isoform X1 [K21357; EC 2.7.11.1]
116068251: cytochrome c oxidase subunit 6a [K02266]
Nos1 (116068288): nitric oxide synthase, brain isoform X1 [K13240; EC 1.14.13.39]
Atp2a2 (116068368): sarcoplasmic/endoplasmic reticulum calcium ATPase 2 [K05853; EC 7.2.2.10]
Psmd9 (116068387): 26S proteasome non-ATPase regulatory subunit 9 [K06693]
Fzd10 (116068468): frizzled-10 [K02842]
116068604: insulin receptor substrate 3 [K17445]
Wipi2 (116068694): WD repeat domain phosphoinositide-interacting protein 2 isoform X1 [K17908]
116068749: solute carrier family 25 (mitochondrial adenine nucleotide translocator), member 4/5/6/31 [K05863]
Insr (116068825): insulin receptor isoform X1 [K04527; EC 2.7.10.1]
Map2k7 (116068848): dual specificity mitogen-activated protein kinase kinase 7 isoform X1 [K04431; EC 2.7.12.2]
Irs2 (116068902): insulin receptor substrate 2 [K07187]
Vdac3 (116069012): voltage-dependent anion-selective channel protein 3 isoform X1 [K15041]
Ikbkb (116069014): inhibitor of nuclear factor kappa-B kinase subunit beta [K07209; EC 2.7.11.10]
Slc25a4 (116069234): ADP/ATP translocase 1 [K05863]
Casp3 (116069240): caspase-3 [K02187; EC 3.4.22.56]
Cybb (116069354): NADPH oxidase 2 [K21421; EC 1.-.-.-]
Lpl (116069412): lipoprotein lipase [K01059; EC 3.1.1.34]
Ndufa13 (116069436): NADH dehydrogenase [ubiquinone] 1 alpha subcomplex subunit 13 [K11353]
Pik3r2 (116069491): phosphatidylinositol 3-kinase regulatory subunit beta [K02649]
116069534: ubiquinol-cytochrome c reductase subunit 9 [K00419]
Cacna1s (116069682): voltage-dependent L-type calcium channel subunit alpha-1S [K04857]
Ndufb7 (116069684): NADH dehydrogenase [ubiquinone] 1 beta subcomplex subunit 7 [K03963]
Xbp1 (116069833): LOW QUALITY PROTEIN: X-box-binding protein 1 [K09027]
Csnk2a2 (116069938): casein kinase II subunit alpha' isoform X1 [K03097; EC 2.7.11.1]
116069997: calmodulin-like [K02183]
Nae1 (116070013): NEDD8-activating enzyme E1 regulatory subunit [K04532]
Psmd7 (116070128): 26S proteasome non-ATPase regulatory subunit 7 isoform X1 [K03038]
116070294: cytochrome c oxidase subunit 4 [K02263]
Tubb3 (116070367): tubulin beta-3 chain [K07375]
Ptgs2 (116070506): prostaglandin G/H synthase 2 [K11987; EC 1.14.99.1]
Fzd9 (116070947): frizzled-9 [K02842]
Rtn4 (116070976): reticulon-4 isoform X1 [K20720]
116071167: cytochrome c oxidase subunit 7b [K02271]
Dkk4 (116071230): dickkopf-related protein 4 [K02165]
Becn2 (116071322): beclin-2 [K08334]
Ppp3r1 (116071362): calcineurin subunit B type 1 isoform X1 [K06268]
116071976: cytochrome c oxidase subunit 5a [K02264]
116073065: ubiquinol-cytochrome c reductase core subunit 1 [K00414]
Ndufb11 (116073091): NADH dehydrogenase [ubiquinone] 1 beta subcomplex subunit 11, mitochondrial [K11351]
Sdhd (116073180): succinate dehydrogenase [ubiquinone] cytochrome b small subunit, mitochondrial [K00237]
Bace1 (116073280): beta-secretase 1 [K04521; EC 3.4.23.46]
116073347: cytochrome c oxidase subunit 7a [K02270]
116073421: caspase 12 [K04741; EC 3.4.22.-]
Calml4 (116073523): calmodulin-like protein 4 isoform X1 [K02183]
116073639: gamma-secretase subunit APH-1 [K06172]
Mapk6 (116073648): mitogen-activated protein kinase 6 [K04371; EC 2.7.11.24]
Ctnnb1 (116073724): catenin beta-1 [K02105]
Map2k1 (116073764): dual specificity mitogen-activated protein kinase kinase 1 [K04368; EC 2.7.12.2]
116073800: gamma-secretase subunit APH-1 [K06172]
Araf (116073820): serine/threonine-protein kinase A-Raf [K08845; EC 2.7.11.1]
Psma4 (116073836): proteasome subunit alpha type-4 [K02728; EC 3.4.25.1]
Adam10 (116073842): disintegrin and metalloproteinase domain-containing protein 10 [K06704; EC 3.4.24.81]
Pik3r4 (116073902): phosphoinositide 3-kinase regulatory subunit 4 [K08333; EC 2.7.11.1]
Pik3cb (116073929): phosphatidylinositol 4,5-bisphosphate 3-kinase catalytic subunit beta isoform isoform X1 [K00922; EC 2.7.1.153]
Slc39a7 (116074256): zinc transporter SLC39A7 [K14713]
Tubb4a (116074272): tubulin beta-4A chain [K07375]
Tnf (116074547): tumor necrosis factor isoform X1 [K03156]
116074595: ubiquinol-cytochrome c reductase cytochrome c1 subunit [K00413]
Tubb (116074609): tubulin beta chain [K07375]
Klc4 (116074836): kinesin light chain 4 isoform X1 [K10407]
Ndufa11 (116074922): NADH dehydrogenase [ubiquinone] 1 alpha subcomplex subunit 11 [K03956]
Csnk2b (116074950): casein kinase II subunit beta isoform X1 [K03115]
Nrbf2 (116075000): nuclear receptor-binding factor 2 isoform X1 [K21246]
Ndufv3 (116075130): NADH dehydrogenase [ubiquinone] flavoprotein 3, mitochondrial isoform X1 [K03944]
Mcu (116075282): calcium uniporter protein, mitochondrial isoform X1 [K20858]
Ager (116075328): advanced glycosylation end product-specific receptor isoform X1 [K19722]
116075389: tubulin beta chain-like [K07375]
Itpr3 (116075536): inositol 1,4,5-trisphosphate receptor type 3 isoform X1 [K04960]
Ndufs7 (116075723): NADH dehydrogenase [ubiquinone] iron-sulfur protein 7, mitochondrial [K03940; EC 7.1.1.2]
116075740: ubiquinol-cytochrome c reductase subunit 10 [K00420]
Apaf1 (116075741): apoptotic protease-activating factor 1 [K02084]
Apc2 (116075850): adenomatous polyposis coli protein 2 isoform X1 [K02085]
116075903: casein kinase I isoform X1 [K08960; EC 2.7.11.1]
Map2k2 (116076013): dual specificity mitogen-activated protein kinase kinase 2 isoform X1 [K04369; EC 2.7.12.2]
Kif5a (116076048): kinesin heavy chain [K10396; EC 5.6.1.3]
Atf4 (116076129): cyclic AMP-dependent transcription factor ATF-4 [K04374]
Atp5f1b (116076143): ATP synthase subunit beta, mitochondrial [K02133; EC 7.1.2.2]
Coxfa4l2 (116076179): NADH dehydrogenase [ubiquinone] 1 alpha subcomplex subunit 4-like 2 [K03948]
Ndufa12 (116076188): NADH dehydrogenase [ubiquinone] 1 alpha subcomplex subunit 12 [K11352]
Slc39a3 (116076237): zinc transporter ZIP3 [K14709]
Ndufa7 (116076307): NADH dehydrogenase [ubiquinone] 1 alpha subcomplex subunit 7 [K03951]
Ddit3 (116076417): DNA damage-inducible transcript 3 protein [K04452]
Lrp1 (116076429): prolow-density lipoprotein receptor-related protein 1 isoform X1 [K04550]
Slc39a5 (116076451): zinc transporter ZIP5 isoform X1 [K14711]
Atp5f1d (116076583): ATP synthase subunit delta, mitochondrial isoform X1 [K02134]
Axin1 (116076684): axin-1 isoform X1 [K02157]
Ndufa6 (116076712): NADH dehydrogenase [ubiquinone] 1 alpha subcomplex subunit 6 [K03950]
Axin2 (116076714): axin-2 [K04385]
Psmc5 (116076748): 26S proteasome regulatory subunit 8 [K03066]
Mapk9 (116076765): mitogen-activated protein kinase 9 isoform X1 [K04440; EC 2.7.11.24]
Ern1 (116076830): serine/threonine-protein kinase/endoribonuclease IRE1 isoform X1 [K08852; EC 2.7.11.1, 3.1.26.-]
Mapt (116076902): microtubule-associated protein tau isoform X1 [K04380]
Nos2 (116076938): nitric oxide synthase, inducible isoform X1 [K13241; EC 1.14.13.39]
Psmb6 (116077049): proteasome subunit beta type-6 [K02738; EC 3.4.25.1]
Atp5mc1 (116077055): ATP synthase F(0) complex subunit C1, mitochondrial [K02128]
Becn1 (116077067): beclin-1 isoform X1 [K08334]
Ndufb10 (116077266): NADH dehydrogenase [ubiquinone] 1 beta subcomplex subunit 10 [K03966]
Psmd11 (116077281): 26S proteasome non-ATPase regulatory subunit 11 [K03036]
116077290: ubiquinol-cytochrome c reductase subunit 8 [K00418]
Wnt7b (116077324): protein Wnt-7b isoform X1 [K00572]
Slc39a11 (116077347): zinc transporter ZIP11 isoform X1 [K14717]
Wnt3 (116077475): proto-oncogene Wnt-3 [K00312]
Ndufa1 (116077484): NADH dehydrogenase [ubiquinone] 1 alpha subcomplex subunit 1 [K03945]
Atp2a3 (116077667): sarcoplasmic/endoplasmic reticulum calcium ATPase 3 isoform X1 [K05853; EC 7.2.2.10]
Atp5pd (116077859): ATP synthase subunit d, mitochondrial [K02138]
Psmd12 (116077868): 26S proteasome non-ATPase regulatory subunit 12 [K03035]
Psmd3 (116077881): 26S proteasome non-ATPase regulatory subunit 3 [K03033]
Grin2c (116078169): glutamate receptor ionotropic, NMDA 2C isoform X1 [K05211]
Fzd2 (116078405): frizzled-2 isoform X1 [K02235]
Psmb3 (116078462): proteasome subunit beta type-3 [K02735; EC 3.4.25.1]
Cdk5r1 (116078527): cyclin-dependent kinase 5 activator 1 [K11716]
Vdac1 (116078655): voltage-dependent anion-selective channel protein 1 [K05862]
Ulk2 (116078838): serine/threonine-protein kinase ULK2 isoform X1 [K08269; EC 2.7.11.1]
Wnt9a (116078860): protein Wnt-9a isoform X1 [K01064]
Wnt3a (116078862): protein Wnt-3a [K00312]
Wipi1 (116079011): WD repeat domain phosphoinositide-interacting protein 1 isoform X1 [K17908]
Dvl2 (116079062): segment polarity protein dishevelled homolog DVL-2 isoform X1 [K02353]
Wnt10b (116079174): protein Wnt-10b [K01357]
Psmb1 (116079278): proteasome subunit beta type-1 [K02732; EC 3.4.25.1]
Psen1 (116079629): presenilin-1 [K04505; EC 3.4.23.-]
Psmc1 (116079645): 26S proteasome regulatory subunit 4 [K03062]
Slc39a9 (116079709): zinc transporter ZIP9 [K14715]
Ndufb1 (116079733): NADH dehydrogenase [ubiquinone] 1 beta subcomplex subunit 1 [K03957]
Akt1 (116079779): RAC-alpha serine/threonine-protein kinase [K04456; EC 2.7.11.1]
Slc11a2 (116079784): natural resistance-associated macrophage protein 2 isoform X1 [K21398]
Calm1 (116079808): calmodulin-1 [K02183]
Calm2 (116079993): calmodulin-2 [K02183]
Eif2s1 (116080060): eukaryotic translation initiation factor 2 subunit 1 [K03237]
Atg101 (116080067): autophagy-related protein 101 [K19730]
Eif2ak2 (116080069): interferon-induced, double-stranded RNA-activated protein kinase [K16195; EC 2.7.11.1]
Psma6 (116080102): proteasome subunit alpha type-6 isoform X1 [K02730; EC 3.4.25.1]
Psma3 (116080165): proteasome subunit alpha type-3 isoform X1 [K02727; EC 3.4.25.1]
116080263: cytochrome c oxidase subunit 8 [K02273]
Cox7a2l (116080462): cytochrome c oxidase subunit 7a [K02270]
Atp5mc2 (116080645): ATP synthase F(0) complex subunit C2, mitochondrial isoform X1 [K02128]
Klc1 (116080751): kinesin light chain 1 isoform X1 [K10407]
Adam17 (116080989): disintegrin and metalloproteinase domain-containing protein 17 [K06059; EC 3.4.24.86]
116080991: NADH dehydrogenase (ubiquinone) 1 alpha subcomplex subunit 5 [K03949]
Atg2b (116081190): autophagy-related protein 2 homolog B isoform X1 [K17906]
Slc39a4 (116081410): zinc transporter ZIP4 [K14710]
116081777: calmodulin-like protein 3 [K02183]
Psma2 (116081974): proteasome subunit alpha type-2 [K02726; EC 3.4.25.1]
Fzd6 (116081996): frizzled-6 [K02376]
Wnt1 (116082044): proto-oncogene Wnt-1 [K03209]
116082198: cytochrome b-c1 complex subunit Rieske, mitochondrial [K00411; EC 7.1.1.8]
Chrm3 (116082298): muscarinic acetylcholine receptor M3 [K04131]
116082347: ubiquinol-cytochrome c reductase subunit 7 [K00417]
116082411: calmodulin-4 [K02183]
116082439: cytochrome c oxidase subunit 6c [K02268]
116082579: F-type H+-transporting ATPase subunit gamma [K02136]
Tubal3 (116082583): tubulin alpha chain-like 3 [K07374]
Ndufb9 (116082796): NADH dehydrogenase [ubiquinone] 1 beta subcomplex subunit 9 isoform X1 [K03965]
Sdha (116083193): succinate dehydrogenase [ubiquinone] flavoprotein subunit, mitochondrial [K00234; EC 1.3.5.1]
Ndufs6 (116083218): NADH dehydrogenase [ubiquinone] iron-sulfur protein 6, mitochondrial [K03939]
116083615: cytochrome c oxidase subunit 7c [K02272]
Ndufs4 (116083700): NADH dehydrogenase [ubiquinone] iron-sulfur protein 4, mitochondrial [K03937]
Pik3r1 (116083721): phosphatidylinositol 3-kinase regulatory subunit alpha isoform X1 [K02649]
116083881: glyceraldehyde-3-phosphate dehydrogenase-like [K00134; EC 1.2.1.12]
Ppp3cc (116084124): serine/threonine-protein phosphatase 2B catalytic subunit gamma isoform isoform X1 [K04348; EC 3.1.3.16]
Cacna1d (116084337): voltage-dependent L-type calcium channel subunit alpha-1D isoform X1 [K04851]
Vdac2 (116084380): voltage-dependent anion-selective channel protein 2 [K15040]
Slc39a14 (116084433): zinc transporter ZIP14 isoform X1 [K14720]
Wnt5a (116084455): protein Wnt-5a isoform X1 [K00444]
Psmc6 (116084504): 26S proteasome regulatory subunit 10B [K03064]
Psmd6 (116084513): 26S proteasome non-ATPase regulatory subunit 6 isoform X1 [K03037]
Atg14 (116084614): beclin 1-associated autophagy-related key regulator isoform X1 [K17889]
Ppif (116084704): peptidyl-prolyl cis-trans isomerase F, mitochondrial [K09565; EC 5.2.1.8]
Slc39a2 (116084823): zinc transporter ZIP2 isoform X1 [K14709]
Ppp3cb (116084832): serine/threonine-protein phosphatase 2B catalytic subunit beta isoform isoform X1 [K04348; EC 3.1.3.16]
Psmb5 (116084899): proteasome subunit beta type-5 [K02737; EC 3.4.25.1]
Grin2a (116084963): glutamate receptor ionotropic, NMDA 2A [K05209]
Mapk8 (116085336): mitogen-activated protein kinase 8 isoform X1 [K04440; EC 2.7.11.24]
Fzd3 (116085420): frizzled-3 isoform X1 [K02329]
Mapk1 (116085641): mitogen-activated protein kinase 1 [K04371; EC 2.7.11.24]
Dvl3 (116085718): segment polarity protein dishevelled homolog DVL-3 isoform X1 [K02353]
Psmd2 (116085728): 26S proteasome non-ATPase regulatory subunit 2 [K03028]
Ndufb4 (116085890): NADH dehydrogenase [ubiquinone] 1 beta subcomplex subunit 4 [K03960]
Gsk3b (116085894): glycogen synthase kinase-3 beta isoform X1 [K03083; EC 2.7.11.26]
App (116086086): amyloid-beta precursor protein isoform X1 [K04520]
Atp5po (116086146): ATP synthase subunit O, mitochondrial [K02137]
Bace2 (116086190): beta-secretase 2 [K07747; EC 3.4.23.45]
Ikbkg (116086280): NF-kappa-B essential modulator isoform X1 [K07210]
Kif5b (116086810): kinesin-1 heavy chain isoform X1 [K10396; EC 5.6.1.3]
Fzd8 (116086824): frizzled-8 [K02375]
Psma8 (116086864): proteasome subunit alpha-type 8 [K02731; EC 3.4.25.1]
Slc39a6 (116086926): zinc transporter ZIP6 [K14712]
Pik3c3 (116086936): phosphatidylinositol 3-kinase catalytic subunit type 3 [K00914; EC 2.7.1.137]
Apc (116086966): adenomatous polyposis coli protein isoform X1 [K02085]
Ndufa2 (116087026): NADH dehydrogenase [ubiquinone] 1 alpha subcomplex subunit 2 [K03946]
Csnk1a1 (116087233): casein kinase I isoform X1 [K08957; EC 2.7.11.1]
Tubb6 (116087298): tubulin beta-6 chain [K07375]
Atp5f1a (116087380): ATP synthase subunit alpha, mitochondrial [K02132]
Wnt8a (116087814): protein Wnt-8a [K00714]
116087988: cytochrome c oxidase subunit 7b [K02271]
Rb1cc1 (116088140): RB1-inducible coiled-coil protein 1 isoform X1 [K17589]
116088312: cytochrome c oxidase subunit 5b [K02265]
Slc39a10 (116088418): zinc transporter ZIP10 isoform X1 [K14716]
Ndufb3 (116088464): NADH dehydrogenase [ubiquinone] 1 beta subcomplex subunit 3 [K03959]
Casp8 (116088467): caspase-8 [K04398; EC 3.4.22.61]
Fzd7 (116088479): frizzled-7 [K02432]
Fzd5 (116088518): frizzled-5 [K02375]
Wnt6 (116088584): protein Wnt-6 [K00445]
Wnt10a (116088586): protein Wnt-10a isoform X1 [K01357]
Irs1 (116088647): insulin receptor substrate 1 [K16172]
Psmd1 (116088686): 26S proteasome non-ATPase regulatory subunit 1 [K03032]
Ndufa10 (116088778): NADH dehydrogenase [ubiquinone] 1 alpha subcomplex subunit 10, mitochondrial [K03954]
Ndufv2 (116088857): NADH dehydrogenase [ubiquinone] flavoprotein 2, mitochondrial [K03943; EC 7.1.1.2]
116088942: tubulin alpha chain-like [K07374]
Irs4 (116089083): LOW QUALITY PROTEIN: insulin receptor substrate 4 [K17446]
Ndufs1 (116089452): NADH-ubiquinone oxidoreductase 75 kDa subunit, mitochondrial [K03934; EC 7.1.1.2]
Tubb4b (116089797): tubulin beta-4B chain [K07375]
Grin1 (116089804): glutamate receptor ionotropic, NMDA 1 isoform X1 [K05208]
Traf2 (116089826): TNF receptor-associated factor 2 [K03173; EC 2.3.2.27]
Hsd17b10 (116089853): 3-hydroxyacyl-CoA dehydrogenase type-2 [K08683; EC 1.1.1.35, 1.1.1.178]
Ndufa8 (116090075): NADH dehydrogenase [ubiquinone] 1 alpha subcomplex subunit 8 [K03952]
Psmb7 (116090105): proteasome subunit beta type-7 [K02739; EC 3.4.25.1]
Kif5c (116090151): kinesin heavy chain [K10396; EC 5.6.1.3]
Psmd14 (116090221): 26S proteasome non-ATPase regulatory subunit 14 [K03030]
Atp5mc3 (116090323): ATP synthase F(0) complex subunit C3, mitochondrial [K02128]
116090342: cytochrome c [K08738]
Ndufs3 (116090451): NADH dehydrogenase [ubiquinone] iron-sulfur protein 3, mitochondrial [K03936; EC 7.1.1.2]
Psmc3 (116090454): 26S proteasome regulatory subunit 6A [K03065]
Slc39a13 (116090456): zinc transporter ZIP13 isoform X1 [K14719]
Atg13 (116090480): autophagy-related protein 13 isoform X1 [K08331]
Ambra1 (116090484): activating molecule in BECN1-regulated autophagy protein 1 isoform X1 [K17985]
Ryr3 (116090647): ryanodine receptor 3 isoform X1 [K04963]
Chrm5 (116090648): muscarinic acetylcholine receptor M5 [K04133]
Plcb2 (116090695): 1-phosphatidylinositol 4,5-bisphosphate phosphodiesterase beta-2 isoform X1 [K05858; EC 3.1.4.11]
Il1a (116090915): interleukin-1 alpha [K04383]
Il1b (116090916): interleukin-1 beta [K04519]
Plcb1 (116090998): 1-phosphatidylinositol 4,5-bisphosphate phosphodiesterase beta-1 isoform X1 [K05858; EC 3.1.4.11]
Plcb4 (116090999): 1-phosphatidylinositol 4,5-bisphosphate phosphodiesterase beta-4 isoform X1 [K05858; EC 3.1.4.11]
Csnk2a1 (116091160): casein kinase II subunit alpha [K03097; EC 2.7.11.1]
Slc25a5 (116091233): ADP/ATP translocase 2 [K05863]
Tubb1 (116091502): tubulin beta-1 chain [K07375]
Atp5f1e (116091503): ATP synthase subunit epsilon, mitochondrial [K02135]
Psma7 (116091522): proteasome subunit alpha type-7 [K02731; EC 3.4.25.1]
Adrm1 (116091526): proteasomal ubiquitin receptor ADRM1 [K06691]
Slc39a12 (116091857): zinc transporter ZIP12 [K14718]
116091871: glyceraldehyde-3-phosphate dehydrogenase isoform X1 [K00134; EC 1.2.1.12]
116092456: cytochrome c oxidase subunit 4 [K02263]
Mme (116092944): neprilysin [K01389; EC 3.4.24.11]
Ppid (116093017): peptidyl-prolyl cis-trans isomerase D isoform X1 [K05864; EC 5.2.1.8]
Slc39a1 (116093213): zinc transporter ZIP1 [K14709]
Psmb4 (116093378): proteasome subunit beta type-4 [K02736; EC 3.4.25.1]
Psmd4 (116093388): 26S proteasome non-ATPase regulatory subunit 4 isoform X1 [K03029]
Aph1a (116093433): gamma-secretase subunit APH-1A [K06172]
Nras (116093530): GTPase NRas [K07828]
Wnt2b (116093560): protein Wnt-2b isoform X1 [K00182]
Atp5pb (116093578): ATP synthase F(0) complex subunit B1, mitochondrial [K02127]
Csf1 (116093601): macrophage colony-stimulating factor 1 isoform X1 [K05453]
Psma5 (116093624): proteasome subunit alpha type-5 [K02729; EC 3.4.25.1]
Dkk2 (116093800): dickkopf-related protein 2 isoform X1 [K02165]
Nfkb1 (116093825): nuclear factor NF-kappa-B p105 subunit isoform X1 [K02580]
Slc39a8 (116093826): zinc transporter ZIP8 [K14714]
Ppp3ca (116093830): serine/threonine-protein phosphatase 2B catalytic subunit alpha isoform isoform X1 [K04348; EC 3.1.3.16]
Nox1 (116093973): NADPH oxidase 1 [K08008]
Slc25a31 (116094815): ADP/ATP translocase 4 [K05863]
Pik3ca (116095058): phosphatidylinositol 4,5-bisphosphate 3-kinase catalytic subunit alpha isoform isoform X1 [K00922; EC 2.7.1.153]
Ndufb5 (116095068): NADH dehydrogenase [ubiquinone] 1 beta subcomplex subunit 5, mitochondrial [K03961]
116095814: glyceraldehyde-3-phosphate dehydrogenase-like isoform X1 [K00134; EC 1.2.1.12]
Ndufb6 (116095820): NADH dehydrogenase [ubiquinone] 1 beta subcomplex subunit 6 [K03962]
Ppp3r2 (116096012): calcineurin subunit B type 2 [K06268]
116096453: ubiquinol-cytochrome c reductase subunit 6 [K00416]
Pik3r3 (116096465): phosphatidylinositol 3-kinase regulatory subunit gamma isoform X1 [K02649]
Ndufs5 (116096591): NADH dehydrogenase [ubiquinone] iron-sulfur protein 5 [K03938]
Psmb2 (116096647): proteasome subunit beta type-2 [K02734; EC 3.4.25.1]
116096692: LOW QUALITY PROTEIN: uncharacterized protein LOC116096692 [K00134; EC 1.2.1.12]
Wnt4 (116096876): protein Wnt-4 [K00408]
Sdhb (116096943): succinate dehydrogenase [ubiquinone] iron-sulfur subunit, mitochondrial [K00235; EC 1.3.5.1]
Casp9 (116096967): caspase-9 [K04399; EC 3.4.22.62]
Mtor (116097015): serine/threonine-protein kinase mTOR isoform X1 [K07203; EC 2.7.11.1]
Pik3cd (116097037): phosphatidylinositol 4,5-bisphosphate 3-kinase catalytic subunit delta isoform isoform X1 [K00922; EC 2.7.1.153]
Dvl1 (116097159): segment polarity protein dishevelled homolog DVL-1 isoform X1 [K02353]
Il6 (116097436): interleukin-6 [K05405]
Fzd1 (116097454): frizzled-1 [K02432]
Psmc2 (116097517): 26S proteasome regulatory subunit 7 [K03061]
Cdk5 (116097551): cyclin-dependent-like kinase 5 [K02090; EC 2.7.11.22]
Map3k5 (116097922): mitogen-activated protein kinase kinase kinase 5 [K04426; EC 2.7.11.25]
116098456: tubulin alpha chain-like [K07374]
Sem1 (116098557): 26S proteasome complex subunit SEM1 [K10881]
Coxfa4 (116098581): cytochrome c oxidase subunit NDUFA4 [K03948]
Wnt2 (116098605): protein Wnt-2 [K00182]
Wnt16 (116098622): protein Wnt-16 [K01558]
Ndufa5 (116098636): NADH dehydrogenase [ubiquinone] 1 alpha subcomplex subunit 5 [K03949]
Ndufb2 (116098773): NADH dehydrogenase [ubiquinone] 1 beta subcomplex subunit 2, mitochondrial [K03958]
Braf (116098774): serine/threonine-protein kinase B-raf isoform X1 [K04365; EC 2.7.11.1]
116098897: cytochrome c [K08738]
116098989: F-type H+-transporting ATPase subunit gamma [K02136]
Snca (116098998): alpha-synuclein [K04528]
116099029: voltage-dependent anion channel protein 1 [K05862]
Eif2ak3 (116099053): eukaryotic translation initiation factor 2-alpha kinase 3 isoform X1 [K08860; EC 2.7.11.1]
Wnt7a (116099270): protein Wnt-7a [K00572]
Itpr1 (116099362): inositol 1,4,5-trisphosphate receptor type 1 isoform X1 [K04958]
Raf1 (116099433): RAF proto-oncogene serine/threonine-protein kinase isoform X1 [K04366; EC 2.7.11.1]
Cacna1c (116099482): voltage-dependent L-type calcium channel subunit alpha-1C isoform X1 [K04850]
Wnt5b (116099495): protein Wnt-5b [K00444]
Bid (116099518): BH3-interacting domain death agonist isoform X1 [K04726]
Tuba8 (116099526): tubulin alpha-8 chain [K07374]
116099610: tubulin alpha-3 chain [K07374]
Tnfrsf1a (116099614): tumor necrosis factor receptor superfamily member 1A [K03158]
Ndufa9 (116099623): NADH dehydrogenase [ubiquinone] 1 alpha subcomplex subunit 9, mitochondrial [K03953]
Lrp6 (116099693): low-density lipoprotein receptor-related protein 6 [K03068]
Grin2b (116099710): glutamate receptor ionotropic, NMDA 2B [K05210]
Kras (116099791): GTPase KRas isoform X1 [K07827]
116099794: tubulin alpha-3 chain [K07374]
Itpr2 (116099798): inositol 1,4,5-trisphosphate receptor type 2 [K04959]
Psmd8 (116100325): 26S proteasome non-ATPase regulatory subunit 8 [K03031]
116100436: cytochrome c oxidase subunit 7a [K02270]
116100551: frequently rearranged in advanced T-cell lymphomas 1 [K03069]
116100918: cytochrome c oxidase subunit 6a [K02266]
116100960: cytochrome c oxidase subunit 8 [K02273]
Dkk1 (116101145): dickkopf-related protein 1 [K02165]
Psmd13 (116101375): 26S proteasome non-ATPase regulatory subunit 13 [K03039]
116101481: insulin [K04526]
Ndufa3 (116101528): NADH dehydrogenase [ubiquinone] 1 alpha subcomplex subunit 3 [K03947]
116101559: cytochrome c oxidase subunit 6b [K02267]
Calm3 (116101711): calmodulin-3 [K02183]
Klc3 (116101752): kinesin light chain 3 [K10407]
Apoe (116101770): apolipoprotein E [K04524]
Akt2 (116101889): RAC-beta serine/threonine-protein kinase [K04456; EC 2.7.11.1]
Psmc4 (116101900): 26S proteasome regulatory subunit 6B [K03063]
Psenen (116101985): gamma-secretase subunit PEN-2 [K06170]
116101988: cytochrome c oxidase subunit 6b [K02267]
Grin2d (116102223): glutamate receptor ionotropic, NMDA 2D isoform X1 [K05212]
Chrna7 (116102330): neuronal acetylcholine receptor subunit alpha-7 [K04809]
Cacna1f (116102419): voltage-dependent L-type calcium channel subunit alpha-1F isoform X1 [K04853]
Nox4 (116102532): NADPH oxidase 4 isoform X1 [K21423; EC 1.6.3.-]
Grm5 (116102534): metabotropic glutamate receptor 5 isoform X1 [K04604]
Fzd4 (116102539): frizzled-4 [K02354]
Ndufc2 (116102591): NADH dehydrogenase [ubiquinone] 1 subunit C2 [K03968]
Wnt11 (116102613): protein Wnt-11 isoform X1 [K01384]
116102663: calmodulin-like [K02183]
Apbb1 (116102727): amyloid-beta A4 precursor protein-binding family B member 1 isoform X1 [K04529]
Psma1 (116102829): proteasome subunit alpha type-1 [K02725; EC 3.4.25.1]
116102887: ubiquinol-cytochrome c reductase core subunit 2 [K00415]
Ndufab1 (116102910): acyl carrier protein, mitochondrial [K03955]
Atp2a1 (116102951): sarcoplasmic/endoplasmic reticulum calcium ATPase 1 [K05853; EC 7.2.2.10]
Mapk3 (116102969): mitogen-activated protein kinase 3 [K04371; EC 2.7.11.24]
Atf6 (116103242): cyclic AMP-dependent transcription factor ATF-6 alpha isoform X1 [K09054]
Fadd (116103283): FAS-associated death domain protein [K02373]
Lrp5 (116103296): low-density lipoprotein receptor-related protein 5 [K03068]
Ndufs8 (116103302): NADH dehydrogenase [ubiquinone] iron-sulfur protein 8, mitochondrial [K03941; EC 7.1.1.2]
Ndufv1 (116103309): NADH dehydrogenase [ubiquinone] flavoprotein 1, mitochondrial [K03942; EC 7.1.1.2]
Sdhc (116103322): succinate dehydrogenase cytochrome b560 subunit, mitochondrial [K00236]
Ndufs2 (116103359): NADH dehydrogenase [ubiquinone] iron-sulfur protein 2, mitochondrial [K03935; EC 7.1.1.2]
Klc2 (116103373): kinesin light chain 2 [K10407]
Rela (116103403): transcription factor p65 isoform X1 [K04735]
Capn1 (116103425): calpain-1 catalytic subunit [K01367; EC 3.4.22.52]
Atg2a (116103443): autophagy-related protein 2 homolog A [K17906]
Plcb3 (116103465): 1-phosphatidylinositol 4,5-bisphosphate phosphodiesterase beta-3 [K05858; EC 3.1.4.11]
Bad (116103467): bcl2-associated agonist of cell death isoform X1 [K02158]
116103484: cytochrome c oxidase subunit 8 [K02273]
Rtn3 (116103492): reticulon-3 isoform X1 [K20723]
Chrm1 (116103504): muscarinic acetylcholine receptor M1 [K04129]
116103624: guanine nucleotide-binding protein G(q) subunit alpha [K04634]
Ncstn (116103641): nicastrin [K06171]
Fas (116103761): tumor necrosis factor receptor superfamily member 6 [K04390]
Ide (116103790): insulin-degrading enzyme isoform X1 [K01408; EC 3.4.24.56]
Frat1 (116103835): proto-oncogene FRAT1 [K03069]
Frat2 (116103836): GSK-3-binding protein FRAT2 [K03096]
Chuk (116103881): inhibitor of nuclear factor kappa-B kinase subunit alpha isoform X1 [K04467; EC 2.7.11.10]
Wnt8b (116103897): protein Wnt-8b [K00714]
Ndufb8 (116103899): NADH dehydrogenase [ubiquinone] 1 beta subcomplex subunit 8, mitochondrial [K03964]
Casp7 (116104023): caspase-7 [K04397; EC 3.4.22.60]
Akt3 (116104026): RAC-gamma serine/threonine-protein kinase isoform X1 [K04456; EC 2.7.11.1]
116104574: caspase-7-like [K04397; EC 3.4.22.60]
Psen2 (116104626): presenilin-2 isoform X1 [K04522; EC 3.4.23.-]
ND1 (34682989): NADH dehydrogenase subunit 1 [K03878; EC 7.1.1.2]
ND2 (34682993): NADH dehydrogenase subunit 2 [K03879; EC 7.1.1.2]
COX1 (34682999): cytochrome c oxidase subunit I [K02256; EC 7.1.1.9]
COX2 (34683002): cytochrome c oxidase subunit II [K02261]
ATP8 (34683004): ATP synthase F0 subunit 8 [K02125]
ATP6 (34683005): ATP synthase F0 subunit 6 [K02126]
COX3 (34683006): cytochrome c oxidase subunit III [K02262]
ND3 (34683008): NADH dehydrogenase subunit 3 [K03880; EC 7.1.1.2]
ND4L (34683010): NADH dehydrogenase subunit 4L [K03882; EC 7.1.1.2]
ND4 (34683011): NADH dehydrogenase subunit 4 [K03881; EC 7.1.1.2]
ND5 (34683015): NADH dehydrogenase subunit 5 [K03883; EC 7.1.1.2]
ND6 (34683016): NADH dehydrogenase subunit 6 [K03884; EC 7.1.1.2]
CYTB (34683018): cytochrome b [K00412]

[Compounds on the reference map, across all species]
Hydrogen peroxide; Zinc cation; Copper; Calcium cation; Nitric oxide; Superoxide; D-myo-Inositol 1,4,5-trisphosphate; Hg; 1-Phosphatidyl-1D-myo-inositol 3-phosphate; Phosphatidylinositol-3,4,5-trisphosphate; Fe2+; Amyloid beta protein 40; Amyloid beta protein 42; Peroxynitrite; Manganese(2+); [Protein]-N(epsilon)-(carboxymethyl)lysine; [Protein]-N(epsilon)-(carboxyethyl)lysine; [Protein]-pyrraline; [Protein]-pentosidine

[Diseases]
Alzheimer disease (H00056)

[Related pathways]
Oxidative phosphorylation; Proteasome; Calcium signaling pathway; Autophagy - animal; Protein processing in endoplasmic reticulum; Apoptosis; Wnt signaling pathway; Insulin signaling pathway; AGE-RAGE signaling pathway in diabetic complications
